A KEGG organism pathway
Organism: Bradysia coprophila (Eukaryotes > Animals > Insects > Diptera)
Derived from the reference map by orthology, which does not show that the pathway is active here.

Reactions:
- Sulfate <=> Adenylyl sulfate. ATP + Sulfate <=> Diphosphate + Adenylyl sulfate (R00529, EC 2.7.7.4). Catalysed by 3'-phosphoadenosine 5'-phosphosulfate synthase: Papss (119073755).
- Adenylyl sulfate => 3'-Phosphoadenylyl sulfate. ATP + Adenylyl sulfate <=> ADP + 3'-Phosphoadenylyl sulfate (R00509, EC 2.7.1.25). Catalysed by 3'-phosphoadenosine 5'-phosphosulfate synthase: Papss.
- O-Acetyl-L-serine + Hydrogen sulfide => L-Cysteine. O-Acetyl-L-serine + Hydrogen sulfide <=> L-Cysteine + Acetate (R00897, EC 2.5.1.47). Catalysed by cysteine synthase: 119076859, 119084468.
- 3'-Phosphoadenylyl sulfate => Adenylyl sulfate. 3'-Phosphoadenylyl sulfate + H2O <=> Adenylyl sulfate + Orthophosphate (R00508, EC 3.1.3.7). Catalysed by 3'(2'), 5'-bisphosphate nucleotidase: 119074461; Golgi-resident PAP phosphatase: 119079520.
- Sulfite => Sulfate. Sulfite + Oxygen + H2O <=> Sulfate + Hydrogen peroxide (R00533, EC 1.8.3.1). Catalysed by sulfite oxidase: shop (119073489).
- Hydrogen sulfide => S-Sulfanylglutathione. Hydrogen sulfide + Glutathione + Quinone <=> S-Sulfanylglutathione + Hydroquinone (R11929, EC 1.8.5.8). Catalysed by eukaryotic sulfide quinone oxidoreductase: Sqor (119066907).
- S-Sulfanylglutathione => Sulfite. S-Sulfanylglutathione + Oxygen + H2O <=> Glutathione + Sulfite (R08678, EC 1.13.11.18). Catalysed by sulfur dioxygenase: 119074387.
- Methanethiol => Hydrogen sulfide. Methanethiol + Oxygen + H2O <=> Hydrogen sulfide + Formaldehyde + Hydrogen peroxide (R01851, EC 1.8.3.4). Catalysed by methanethiol oxidase: 119075955, 119076617, 119076618.

Name of this pathway: Sulfur metabolism - Bradysia coprophila
KEGG pathway bcoo00920
Class: Metabolism > Energy metabolism
